guanosine ribonucleotides de novo biosynthesis

Organism: Humulus lupulus
Source: HopCyc enzyme list, placed on PMN pathways by enzyme name (computationally predicted pathway/genome database)

Identifier: PWY-7221
Pathway class: Purine Riboucleotide De Novo Biosynthesis
Part of: superpathway of purine nucleotides de novo biosynthesis I; superpathway of guanosine nucleotides de novo biosynthesis I
Linked pathways: IMP -> Inosine-5'-phosphate Biosynthesis; GDP -> guanosine deoxyribonucleotides de novo biosynthesis I; GTP -> guanosine deoxyribonucleotides de novo biosynthesis II
Evidence in the reference record: experimental

Summary (from the reference record of this pathway):
The first purine nucleotide that is synthesized de novo is IMP. IMP is converted to XMP by the enzyme inosine 5'-monophosphate dehydrogenase, and the latter is converted to the first guanosine nucleotide, GMP, by the action of GMP synthetase, an enzyme that can use either glutamine or ammonia as substrate. GMP is phosphorylated to GDP and subsequently to GTP by the enzymes guanylate kinase and nucleoside diphosphate kinase, respectively. In bacterial systems genetic studies indicate that the majority of de novo purine biosynthetic genes are unlinked but may act as a single unit of regulation controlled by the `purR' repressor protein [PMID 2404765].

Reaction steps:
1. IMP + H2O + NAD+ <=> XMP + NADH + H+ (EC 1.1.1.205; IMP-DEHYDROG-RXN)
   enzyme: inosine 5'-monophosphate dehydrogenase, encoded by 003718F.G10
2. XMP + H2O + L-glutamine + ATP => 2 H+ + L-glutamate + GMP + diphosphate + AMP (EC 6.3.5.2; GMP-SYN-GLUT-RXN)
   enzyme: xanthosine-5'-phosphate:L-glutamine amido-ligase (AMP-forming), encoded by 002872F.G8, 001145F.G25, 001145F.G24
3. ATP + GMP <=> ADP + GDP (EC 2.7.4.8; GUANYL-KIN-RXN)
   enzyme: guanylate kinase, encoded by 001171F.G8, 004403F.G4
4. ATP + GDP => ADP + GTP (EC 2.7.4.6; GDPKIN-RXN)
   no enzyme is linked to this step in the database

Genes (6): 003718F.G10, 002872F.G8, 001145F.G25, 001145F.G24, 001171F.G8, 004403F.G4
